Carbon fixation pathways in prokaryotes - Aurantiacibacter atlanticus
KEGG pathway ery00720
Organism: Aurantiacibacter atlanticus (Prokaryotes > Bacteria > Alphaproteobacteria > Aurantiacibacter)
Genes are placed on KEGG's reference pathway by orthology. The organism may not use every step.
Class: Metabolism > Energy metabolism

[Reductive citrate cycle (Arnon-Buchanan cycle) (module M00173, partly present)]
Step 1: Acetyl-CoA => Pyruvate. 2 Reduced ferredoxin + Acetyl-CoA + CO2 + 2 H+ <=> 2 Oxidized ferredoxin + Pyruvate + CoA (R01196, EC 1.2.7.11). Catalysed by 2-oxoglutarate/2-oxoacid ferredoxin oxidoreductase subunit alpha: CP97_08110; 2-oxoglutarate/2-oxoacid ferredoxin oxidoreductase subunit beta: CP97_08115.
Step 2: Pyruvate => Phosphoenolpyruvate. ATP + Pyruvate + H2O <=> AMP + Phosphoenolpyruvate + Orthophosphate (R00199, EC 2.7.9.2). Catalysed by pyruvate, water dikinase: CP97_05665, CP97_14400. Alternatively: ATP + Pyruvate + Orthophosphate <=> AMP + Phosphoenolpyruvate + Diphosphate (R00206, EC 2.7.9.1). Catalysed by pyruvate, orthophosphate dikinase: CP97_09845.
Step 3: Phosphoenolpyruvate => Oxaloacetate. Orthophosphate + Oxaloacetate <=> H2O + Phosphoenolpyruvate + CO2 (R00345, EC 4.1.1.31). Catalysed by phosphoenolpyruvate carboxylase: CP97_04935.
Step 4: Oxaloacetate => (S)-Malate. (S)-Malate + NAD+ <=> Oxaloacetate + NADH + H+ (R00342, EC 1.1.1.37). Catalysed by malate dehydrogenase: CP97_07310.
Step 5: (S)-Malate <=> Fumarate. (S)-Malate <=> Fumarate + H2O (R01082, EC 4.2.1.2). Catalysed by fumarate hydratase, class I: CP97_02020; fumarate hydratase, class II: CP97_14923.
Step 6: Fumarate <=> Succinate. Quinone + Succinate <=> Hydroquinone + Fumarate (R02164, EC 1.3.5.1). Catalysed by succinate dehydrogenase flavoprotein subunit: CP97_08020; succinate dehydrogenase iron-sulfur subunit: CP97_09410; succinate dehydrogenase cytochrome b subunit: CP97_13945; succinate dehydrogenase membrane anchor subunit: CP97_08015.
Step 7: Succinate => Succinyl-CoA. ATP + Succinate + CoA <=> ADP + Orthophosphate + Succinyl-CoA (R00405, EC 6.2.1.5). Catalysed by succinyl-CoA synthetase alpha subunit: CP97_07300; succinyl-CoA synthetase beta subunit: CP97_02455.
Step 8: Succinyl-CoA => 2-Oxoglutarate. 2 Reduced ferredoxin + Succinyl-CoA + CO2 + 2 H+ <=> 2 Oxidized ferredoxin + 2-Oxoglutarate + CoA (R01197, EC 1.2.7.11, 1.2.7.3). Catalysed by 2-oxoglutarate/2-oxoacid ferredoxin oxidoreductase subunit alpha: CP97_08110; 2-oxoglutarate/2-oxoacid ferredoxin oxidoreductase subunit beta: CP97_08115.
Step 9: 2-Oxoglutarate => Isocitrate. Isocitrate + NADP+ <=> 2-Oxoglutarate + CO2 + NADPH + H+ (R00267, EC 1.1.1.42). Catalysed by isocitrate dehydrogenase: CP97_07575.
Step 10: Isocitrate => cis-Aconitate. Isocitrate <=> cis-Aconitate + H2O (R01900, EC 4.2.1.3). Catalysed by aconitate hydratase: CP97_04270.
Step 11: cis-Aconitate => Citrate. Citrate <=> cis-Aconitate + H2O (R01325, EC 4.2.1.3). Catalysed by aconitate hydratase: CP97_04270.
Step 12: Citrate => (3S)-Citryl-CoA. Reaction R01322. No gene is listed for this step.
Step 13: (3S)-Citryl-CoA => Oxaloacetate + Acetyl-CoA. Reaction R00354. No gene is listed for this step.

[Further reactions]
  Acetyl-CoA => Malonyl-CoA. ATP + Acetyl-CoA + HCO3- <=> ADP + Orthophosphate + Malonyl-CoA (R00742, EC 6.4.1.2). Catalysed by acetyl-CoA carboxylase, biotin carboxylase subunit: CP97_08395; acetyl-CoA carboxylase carboxyl transferase subunit alpha: CP97_09060; acetyl-CoA carboxylase carboxyl transferase subunit beta: CP97_07690; acetyl-CoA carboxylase biotin carboxyl carrier protein: CP97_08400.
  (S)-Methylmalonyl-CoA => (R)-Methylmalonyl-CoA. (R)-Methylmalonyl-CoA <=> (S)-Methylmalonyl-CoA (R02765, EC 5.1.99.1). Catalysed by methylmalonyl-CoA/ethylmalonyl-CoA epimerase: CP97_13930.
  (R)-Methylmalonyl-CoA <=> Succinyl-CoA (R00833, EC 5.4.99.2). Catalysed by methylmalonyl-CoA mutase: CP97_13925.
  3-Methylfumaryl-CoA => (3S)-Citramalyl-CoA. 3-Methylfumaryl-CoA + H2O <=> (3S)-Citramalyl-CoA (R09282, EC 4.2.1.153). Catalysed by 3-methylfumaryl-CoA hydratase: CP97_12710.
  Acetoacetyl-CoA => Acetyl-CoA. 2 Acetyl-CoA <=> CoA + Acetoacetyl-CoA (R00238, EC 2.3.1.9). Catalysed by acetyl-CoA C-acetyltransferase: CP97_09480.
  10-Formyltetrahydrofolate => 5,10-Methenyltetrahydrofolate. 5,10-Methenyltetrahydrofolate + H2O <=> 10-Formyltetrahydrofolate + H+ (R01655, EC 3.5.4.9). Catalysed by methylenetetrahydrofolate dehydrogenase (NADP+) / methenyltetrahydrofolate cyclohydrolase: CP97_14837.
  5,10-Methenyltetrahydrofolate => 5,10-Methylenetetrahydrofolate. 5,10-Methylenetetrahydrofolate + NADP+ <=> 5,10-Methenyltetrahydrofolate + NADPH (R01220, EC 1.5.1.5). Catalysed by methylenetetrahydrofolate dehydrogenase (NADP+) / methenyltetrahydrofolate cyclohydrolase: CP97_14837.
  5,10-Methylenetetrahydrofolate => 5-Methyltetrahydrofolate. 5-Methyltetrahydrofolate + NAD+ <=> 5,10-Methylenetetrahydrofolate + NADH + H+ (R07168, EC 1.5.1.54). Catalysed by methylenetetrahydrofolate reductase (NADH): CP97_10810.
  Acetate => Acetyl-CoA. ATP + Acetate + CoA <=> AMP + Diphosphate + Acetyl-CoA (R00235, EC 6.2.1.1). Catalysed by acetyl-CoA synthetase: CP97_08580.
